Carbohydrate-active enzymes of one genome, by CAZy family (locus or protein name [GenBank protein]).
Glycoside Hydrolases (GH) in 19 proteins; GlycosylTransferases (GT) in 25 proteins; Carbohydrate Esterases (CE) in 5 proteins; Carbohydrate-Binding Modules (CBM) in 3 proteins

GH3
  SAMEA4504038_01146 (NagA) [SNV08731.1]
GH13
  SAMEA4504038_01426 (AmY) [SNV10542.1]
  SAMEA4504038_01390 (MalL) [SNV10307.1]
  SAMEA4504038_00007 (GlgE) [SNV00633.1]
GH15
  SAMEA4504038_01238 [SNV09361.1]
GH18
  SAMEA4504038_01100 (CpP) [SNV08433.1]
GH25
  SAMEA4504038_01427 (AcM) [SNV10547.1]
GH32
  SAMEA4504038_02186 (ScrB) [SNV14446.1]
GH33
  SAMEA4504038_01773 (NanH) [SNV12433.1]
GH76
  SAMEA4504038_01065 [SNV08182.1]
GH77
  SAMEA4504038_00705 (MalQ) [SNV06277.1]
GH183
  SAMEA4504038_01570 [SNV11292.1]
GHnc
  SAMEA4504038_02073 (RpfB) [SNV13909.1]
  SAMEA4504038_01981 (RpfA) [SNV13472.1]
  SAMEA4504038_02108 (LpqU) [SNV14114.1]
  SAMEA4504038_02001 [SNV13558.1]
GT2
  SAMEA4504038_01894 (WbbL) [SNV13091.1]
  SAMEA4504038_00185 (Ppm1) [SNV03317.1]
  SAMEA4504038_01173 (Glft1_1) [SNV08932.1]
  SAMEA4504038_01483 (Glft1_2) [SNV10892.1]
GT4
  SAMEA4504038_02188 (GlgA) [SNV14458.1]
  SAMEA4504038_01678 (Pimb_2) [SNV11893.1]
  SAMEA4504038_01633 (MshA) [SNV11633.1]
  SAMEA4504038_00349 (PimA) [SNV04186.1]
  SAMEA4504038_01152 (Pimb_1) [SNV08770.1]
  SAMEA4504038_00597 (Pimb2) [SNV05673.1]
GT20
  SAMEA4504038_00950 (OtsA) [SNV07452.1]
GT28
  SAMEA4504038_00573 (MurG) [SNV05529.1]
GT35
  SAMEA4504038_00525 (GlgP) [SNV05260.1]
GT39
  SAMEA4504038_02067 [SNV13868.1]
GT51
  SAMEA4504038_01576 (Pbpb_2) [SNV11312.1]
  SAMEA4504038_01244 (Pbp1A) [SNV09401.1]
GT53
  SAMEA4504038_01474 (EmbB) [SNV10831.1]
GT81
  SAMEA4504038_02182 (ArnC) [SNV14423.1]
GT85
  SAMEA4504038_01475 (AftA) [SNV10838.1]
GT87
  SAMEA4504038_01019 (PimE) [SNV07852.1]
  SAMEA4504038_01210 [SNV09183.1]
GT89
  SAMEA4504038_01170 (AftB) [SNV08910.1]
GT119
  SAMEA4504038_00574 (Ftsw_1) [SNV05536.1]
  SAMEA4504038_01373 (Ftsw_2) [SNV10227.1]
GTnc
  SAMEA4504038_00366 (AftC) [SNV04228.1]
CE1
  SAMEA4504038_01169 (CmtB) [SNV08903.1]
  SAMEA4504038_01167 (CmtC) [SNV08891.1]
CE9
  SAMEA4504038_01271 (Naga1) [SNV09671.1]
CE14
  SAMEA4504038_02169 (MshB) [SNV14354.1]
  SAMEA4504038_02120 (McA) [SNV14152.1]
CBM48+GH13
  SAMEA4504038_02098 (PulA) [SNV14072.1]
  SAMEA4504038_00006 (GlgB) [SNV00627.1]
  SAMEA4504038_00545 (Glgx_1) [SNV05391.1]

This is Corynebacterium ulcerans NCTC7910.